Histidine metabolism - Bacillus inaquosorum
KEGG pathway biq00340
Organism: Bacillus inaquosorum (Prokaryotes > Bacteria > Bacilli > Bacillus)
The steps and any description are KEGG's general ones. This genome's genes are matched to them by orthology.
Class: Metabolism > Amino acid metabolism

[Histidine biosynthesis, PRPP => histidine (module M00026, complete in this genome)]
Step 1: 5-Phospho-alpha-D-ribose 1-diphosphate <=> 1-(5-Phospho-D-ribosyl)-ATP. 1-(5-Phospho-D-ribosyl)-ATP + Diphosphate <=> ATP + 5-Phospho-alpha-D-ribose 1-diphosphate (R01071, EC 2.4.2.17). Catalysed by ATP phosphoribosyltransferase: AN935_17570; ATP phosphoribosyltransferase regulatory subunit: AN935_17575.
Step 2: 1-(5-Phospho-D-ribosyl)-ATP => Phosphoribosyl-AMP. 1-(5-Phospho-D-ribosyl)-ATP + H2O <=> Phosphoribosyl-AMP + Diphosphate (R04035, EC 3.6.1.31). Catalysed by phosphoribosyl-AMP cyclohydrolase / phosphoribosyl-ATP pyrophosphohydrolase: AN935_17540.
Step 3: Phosphoribosyl-AMP => 5-(5-Phospho-D-ribosylaminoformimino)-1-(5-phosphoribosyl)-imidazole-4-carboxamide. Phosphoribosyl-AMP + H2O <=> 5-(5-Phospho-D-ribosylaminoformimino)-1-(5-phosphoribosyl)-imidazole-4-carboxamide (R04037, EC 3.5.4.19). Catalysed by phosphoribosyl-AMP cyclohydrolase / phosphoribosyl-ATP pyrophosphohydrolase: AN935_17540.
Step 4: 5-(5-Phospho-D-ribosylaminoformimino)-1-(5-phosphoribosyl)-imidazole-4-carboxamide <=> N-(5'-Phospho-D-1'-ribulosylformimino)-5-amino-1-(5''-phospho-D-ribosyl)-4-imidazolecarboxamide (R04640, EC 5.3.1.16). Catalysed by phosphoribosylformimino-5-aminoimidazole carboxamide ribotide isomerase: AN935_17550.
Step 5: N-(5'-Phospho-D-1'-ribulosylformimino)-5-amino-1-(5''-phospho-D-ribosyl)-4-imidazolecarboxamide => D-erythro-1-(Imidazol-4-yl)glycerol 3-phosphate. N-(5'-Phospho-D-1'-ribulosylformimino)-5-amino-1-(5''-phospho-D-ribosyl)-4-imidazolecarboxamide + L-Glutamine <=> D-erythro-1-(Imidazol-4-yl)glycerol 3-phosphate + 1-(5'-Phosphoribosyl)-5-amino-4-imidazolecarboxamide + L-Glutamate (R04558, EC 4.3.2.10). Catalysed by imidazole glycerol-phosphate synthase subunit HisF: AN935_17545; imidazole glycerol-phosphate synthase subunit HisH: hisH (AN935_17555).
Step 6: D-erythro-1-(Imidazol-4-yl)glycerol 3-phosphate => 3-(Imidazol-4-yl)-2-oxopropyl phosphate. D-erythro-1-(Imidazol-4-yl)glycerol 3-phosphate <=> 3-(Imidazol-4-yl)-2-oxopropyl phosphate + H2O (R03457, EC 4.2.1.19). Catalysed by imidazoleglycerol-phosphate dehydratase: AN935_17560.
Step 7: 3-(Imidazol-4-yl)-2-oxopropyl phosphate <=> L-Histidinol phosphate. L-Histidinol phosphate + 2-Oxoglutarate <=> 3-(Imidazol-4-yl)-2-oxopropyl phosphate + L-Glutamate (R03243, EC 2.6.1.9). Catalysed by histidinol-phosphate aminotransferase: AN935_11015.
Step 8: L-Histidinol phosphate => L-Histidinol. L-Histidinol phosphate + H2O <=> L-Histidinol + Orthophosphate (R03013, EC 3.1.3.15). Catalysed by histidinol-phosphatase (PHP family): AN935_14835.
Step 9: L-Histidinol => L-Histidinal. L-Histidinol + NAD+ <=> L-Histidinal + NADH + H+ (R03012, EC 1.1.1.23). Catalysed by histidinol dehydrogenase: AN935_17565.
Step 10: L-Histidinal => L-Histidine. L-Histidinal + H2O + NAD+ <=> L-Histidine + NADH + H+ (R01163, EC 1.1.1.23). Catalysed by histidinol dehydrogenase: AN935_17565.

[Histidine degradation, histidine => N-formiminoglutamate => glutamate (module M00045, complete in this genome)]
Step 1: L-Histidine => Urocanate. L-Histidine <=> Urocanate + Ammonia (R01168, EC 4.3.1.3). Catalysed by histidine ammonia-lyase: AN935_20025.
Step 2: Urocanate => 4-Imidazolone-5-propanoate. 4-Imidazolone-5-propanoate <=> Urocanate + H2O (R02914, EC 4.2.1.49). Catalysed by urocanate hydratase: AN935_20030.
Step 3: 4-Imidazolone-5-propanoate => N-Formimino-L-glutamate. 4-Imidazolone-5-propanoate + H2O <=> N-Formimino-L-glutamate (R02288, EC 3.5.2.7). Catalysed by imidazolonepropionase: AN935_20035.
Step 4: N-Formimino-L-glutamate => N-Formyl-L-glutamate. Reaction R02286. No gene is listed for this step.
Step 5: N-Formyl-L-glutamate => L-Glutamate. Reaction R00525. No gene is listed for this step.
- Alternative to steps 4-5: N-Formimino-L-glutamate => L-Glutamate. N-Formimino-L-glutamate + H2O <=> L-Glutamate + Formamide (R02285, EC 3.5.3.8). Catalysed by formiminoglutamase: AN935_20040.

[Further reactions]
- Imidazole-4-acetaldehyde => Imidazole-4-acetate. Imidazole-4-acetaldehyde + NAD+ + H2O <=> Imidazole-4-acetate + NADH + H+ (R04065, EC 1.2.1.3). Catalysed by aldehyde dehydrogenase (NAD+): AN935_10235, AN935_19215, AN935_19665, AN935_20295.

[Modules complete in this genome]
- Histidine biosynthesis, PRPP => histidine (M00026)
- Histidine degradation, histidine => N-formiminoglutamate => glutamate (M00045)
